Hydrogen sulfide biosynthesis in Marine Group I thaumarchaeote SCGC AAA799-E16

Class: Sulfur metabolism. Proteins placed by automatic annotation (unreviewed entries).

Sub-pathway: sulfite from sulfate
Step 1 of 3: sulfate adenylyltransferase (EC 2.7.7.4). Genes: sat (AAA799E16_00829, A0A081S695)
  sulfate + ATP + H(+) = adenosine 5'-phosphosulfate + diphosphate [RHEA:18133]
Step 2 of 3: adenylyl-sulfate kinase (EC 2.7.1.25). Genes: cysC (AAA799E16_00801, A0A081S667)
  adenosine 5'-phosphosulfate + ATP = 3'-phosphoadenylyl sulfate + ADP + H(+) [RHEA:24152]
